Amino acid metabolism > biosynthesis > pyruvate family > pyruvate-derived amino acids > leucine > isopropylmalate isomerase heterodimer > large subunit
Citrus clementina, MapMan bin assignment (PLAZA 5.0)

Identifier: 4.1.3.2.5.2.1
Parent bin: Amino acid metabolism > biosynthesis > pyruvate family > pyruvate-derived amino acids > leucine > isopropylmalate isomerase heterodimer

Genes assigned to this bin (1):
- LOC18032792 (3-isopropylmalate dehydratase large subunit, chloroplastic)
